Xylene degradation - Exiguobacterium profundum
KEGG pathway epf00622
Organism: Exiguobacterium profundum (Prokaryotes > Bacteria > Bacilli > Exiguobacterium)
Genes are placed on KEGG's reference pathway by orthology. The organism may not use every step.
Class: Metabolism > Xenobiotics biodegradation and metabolism

## Reactions
* 4-Methylcatechol => 2-Hydroxy-5-methyl-cis,cis-muconic semialdehyde. 4-Methylcatechol + Oxygen <=> 2-Hydroxy-5-methyl-cis,cis-muconic semialdehyde (R05295, EC 1.13.11.2). Catalysed by catechol 2,3-dioxygenase: OE059_14045.
* 2-Hydroxy-5-methyl-cis,cis-muconate <=> 2-Oxo-5-methyl-cis-muconate (R05389, EC 5.3.2.6). Catalysed by 4-oxalocrotonate tautomerase: OE059_01850.
* 2,3-Dihydroxytoluene => 2-Hydroxy-6-keto-2,4-heptadienoate. 2,3-Dihydroxytoluene + Oxygen <=> 2-Hydroxy-6-keto-2,4-heptadienoate (R04089, EC 1.13.11.2). Catalysed by catechol 2,3-dioxygenase: OE059_14045.
